A KEGG organism pathway
Organism: Desulfocapsa sulfexigens (Prokaryotes > Bacteria > Thermodesulfobacteriota > Desulfocapsa)
Projected from a reference pathway through KEGG orthologs, so not all of it need apply to this organism.

Reaction sequence 1 (genes listed for only part of it):
(1) Sulfur-carrier protein => Adenylyl-[sulfur-carrier protein]. Sulfur-carrier protein + ATP <=> Adenylyl-[sulfur-carrier protein] + Diphosphate (R07459, EC 2.7.7.73). Catalysed by sulfur carrier protein ThiS adenylyltransferase: UWK_01895.
(2) Adenylyl-[sulfur-carrier protein] => Thiocarboxy-[sulfur-carrier protein]. Reaction R07461. No gene is listed for this step.
(3) New starting compound: L-Tyrosine => Iminoglycine. L-Tyrosine + S-Adenosyl-L-methionine + Reduced acceptor <=> Iminoglycine + 4-Cresol + 5'-Deoxyadenosine + L-Methionine + Acceptor (R10246, EC 4.1.99.19). Catalysed by 2-iminoacetate synthase: UWK_01892.
(4) 1-Deoxy-D-xylulose 5-phosphate + Iminoglycine + Thiocarboxy-[sulfur-carrier protein] => 2-[(2R,5Z)-2-Carboxy-4-methylthiazol-5(2H)-ylidene]ethyl phosphate. 1-Deoxy-D-xylulose 5-phosphate + Iminoglycine + Thiocarboxy-[sulfur-carrier protein] <=> 2-[(2R,5Z)-2-Carboxy-4-methylthiazol-5(2H)-ylidene]ethyl phosphate + Sulfur-carrier protein + 2 H2O (R10247, EC 2.8.1.10). Catalysed by thiazole synthase: UWK_01893.
(5) 2-[(2R,5Z)-2-Carboxy-4-methylthiazol-5(2H)-ylidene]ethyl phosphate => 2-(2-Carboxy-4-methylthiazol-5-yl)ethyl phosphate. Reaction R09977. No gene is listed for this step.
(6) New starting compound: Aminoimidazole ribotide => 4-Amino-2-methyl-5-(phosphooxymethyl)pyrimidine. Aminoimidazole ribotide + S-Adenosyl-L-methionine <=> 4-Amino-2-methyl-5-(phosphooxymethyl)pyrimidine + 5'-Deoxyadenosine + L-Methionine + Formate + CO (R03472, EC 4.1.99.17). Catalysed by phosphomethylpyrimidine synthase: UWK_00827.
(7) 4-Amino-2-methyl-5-(phosphooxymethyl)pyrimidine => 4-Amino-5-hydroxymethyl-2-methylpyrimidine diphosphate. ATP + 4-Amino-2-methyl-5-(phosphooxymethyl)pyrimidine <=> ADP + 4-Amino-5-hydroxymethyl-2-methylpyrimidine diphosphate (R04509, EC 2.7.4.7). Catalysed by hydroxymethylpyrimidine/phosphomethylpyrimidine kinase: UWK_02849, UWK_00828.
(8) 4-Amino-5-hydroxymethyl-2-methylpyrimidine diphosphate + 2-(2-Carboxy-4-methylthiazol-5-yl)ethyl phosphate => Thiamin monophosphate. 4-Amino-5-hydroxymethyl-2-methylpyrimidine diphosphate + 2-(2-Carboxy-4-methylthiazol-5-yl)ethyl phosphate <=> Thiamin monophosphate + Diphosphate + CO2 (R10712, EC 2.5.1.3). Catalysed by thiamine-phosphate pyrophosphorylase: UWK_01939.
(9) Thiamin monophosphate => Thiamin diphosphate. ATP + Thiamin monophosphate <=> ADP + Thiamin diphosphate (R00617, EC 2.7.4.16). Catalysed by thiamine-monophosphate kinase: UWK_03213.

Reaction sequence 2 (genes listed for only part of it):
(1) 5-(2-Hydroxyethyl)-4-methylthiazole => 4-Methyl-5-(2-phosphooxyethyl)thiazole. Reaction R04448. No gene is listed for this step.
(2) New starting compound: 4-Amino-5-hydroxymethyl-2-methylpyrimidine => 4-Amino-2-methyl-5-(phosphooxymethyl)pyrimidine. ATP + 4-Amino-5-hydroxymethyl-2-methylpyrimidine <=> ADP + 4-Amino-2-methyl-5-(phosphooxymethyl)pyrimidine (R03471, EC 2.7.1.49). Catalysed by hydroxymethylpyrimidine/phosphomethylpyrimidine kinase: UWK_02849, UWK_00828.
(3) 4-Amino-2-methyl-5-(phosphooxymethyl)pyrimidine => 4-Amino-5-hydroxymethyl-2-methylpyrimidine diphosphate. Reaction R04509 (UWK_02849, UWK_00828), as in step 7 of reaction sequence 1.
(4) 4-Amino-5-hydroxymethyl-2-methylpyrimidine diphosphate + 4-Methyl-5-(2-phosphooxyethyl)thiazole => Thiamin monophosphate. 4-Amino-5-hydroxymethyl-2-methylpyrimidine diphosphate + 4-Methyl-5-(2-phosphooxyethyl)thiazole <=> Diphosphate + Thiamin monophosphate (R03223, EC 2.5.1.3). Catalysed by thiamine-phosphate pyrophosphorylase: UWK_01939.

Further reactions:
- Thiamin monophosphate => Thiamine. Thiamin monophosphate + H2O <=> Thiamine + Orthophosphate (R02135, EC 3.1.3.100). Catalysed by ribosome biogenesis GTPase / thiamine phosphate phosphatase: UWK_02861, UWK_01417.
- Thiamin diphosphate => Thiamin monophosphate. Thiamin diphosphate + H2O <=> Thiamin monophosphate + Orthophosphate (R00615, EC 3.6.1.-). Catalysed by ribosome biogenesis GTPase / thiamine phosphate phosphatase: UWK_02861, UWK_01417.
- Thiamin diphosphate => Thiamin triphosphate. Thiamin diphosphate + ADP <=> Thiamin triphosphate + AMP (R11319, EC 2.7.4.3). Catalysed by adenylate kinase: UWK_02742, UWK_00454.
- D-Glyceraldehyde 3-phosphate + Pyruvate => 1-Deoxy-D-xylulose 5-phosphate. Pyruvate + D-Glyceraldehyde 3-phosphate <=> 1-Deoxy-D-xylulose 5-phosphate + CO2 (R05636, EC 2.2.1.7). Catalysed by 1-deoxy-D-xylulose-5-phosphate synthase: UWK_02514.
- [Enzyme]-cysteine + L-Cysteine => [Enzyme]-S-sulfanylcysteine. [Enzyme]-cysteine + L-Cysteine <=> [Enzyme]-S-sulfanylcysteine + L-Alanine (R07460, EC 2.8.1.7). Catalysed by cysteine desulfurase: UWK_02358.

This pathway is Thiamine metabolism - Desulfocapsa sulfexigens.
KEGG pathway dsf00730
Class: Metabolism > Metabolism of cofactors and vitamins
